Organism: Streptomyces pactum. Proteins placed by automatic annotation (unreviewed entries).

Member: D-alanine--D-alanine ligase (EC 6.3.2.4). Genes: ddl (B1H29_10770, A0A1S6J6K2)
  2 D-alanine + ATP = D-alanyl-D-alanine + ADP + phosphate + H(+) [RHEA:11224]
Member: UDP-N-acetylmuramate dehydrogenase (EC 1.3.1.98). Genes: murB (B1H29_15240, A0A1S6J8T5)
  UDP-N-acetyl-alpha-D-muramate + NADP(+) = UDP-N-acetyl-3-O-(1-carboxyvinyl)-alpha-D-glucosamine + NADPH + H(+) [RHEA:12248]
Member: UDP-N-acetylmuramoyl-L-alanine--D-glutamate ligase (EC 6.3.2.9). Genes: murD (B1H29_26930, A0A1S6JKI6)
  UDP-N-acetyl-alpha-D-muramoyl-L-alanine + D-glutamate + ATP = UDP-N-acetyl-alpha-D-muramoyl-L-alanyl-D-glutamate + ADP + phosphate + H(+) [RHEA:16429]
Member: UDP-N-acetylglucosamine 1-carboxyvinyltransferase (EC 2.5.1.7). Genes: murA (B1H29_22750, A0A1S6JC53)
  phosphoenolpyruvate + UDP-N-acetyl-alpha-D-glucosamine = UDP-N-acetyl-3-O-(1-carboxyvinyl)-alpha-D-glucosamine + phosphate [RHEA:18681]
Member: UDP-N-acetylmuramate--L-alanine ligase (EC 6.3.2.8). Genes: murC (B1H29_08435, A0A1S6J5E3)
  UDP-N-acetyl-alpha-D-muramate + L-alanine + ATP = UDP-N-acetyl-alpha-D-muramoyl-L-alanine + ADP + phosphate + H(+) [RHEA:23372]
Member: UDP-N-acetylmuramoyl-L-alanyl-D-glutamate--2,6-diaminopimelate ligase (EC 6.3.2.13). Genes: murE (B1H29_26915, A0A1S6JE32)
  UDP-N-acetyl-alpha-D-muramoyl-L-alanyl-D-glutamate + meso-2,6-diaminopimelate + ATP = UDP-N-acetyl-alpha-D-muramoyl-L-alanyl-gamma-D-glutamyl-meso-2,6-diaminopimelate + ADP + phosphate + H(+) [RHEA:23676]
Member: UDP-N-acetylmuramoyl-tripeptide--D-alanyl-D-alanine ligase (EC 6.3.2.10). Genes: murF (B1H29_26920, A0A1S6JE45)
  D-alanyl-D-alanine + UDP-N-acetyl-alpha-D-muramoyl-L-alanyl-gamma-D-glutamyl-meso-2,6-diaminopimelate + ATP = UDP-N-acetyl-alpha-D-muramoyl-L-alanyl-gamma-D-glutamyl-meso-2,6-diaminopimeloyl-D-alanyl-D-alanine + ADP + phosphate + H(+) [RHEA:28374]
Member: phospho-N-acetylmuramoyl-pentapeptide-transferase (EC 2.7.8.13). Genes: mraY (B1H29_26925, A0A1S6JEA0)
  UDP-N-acetyl-alpha-D-muramoyl-L-alanyl-gamma-D-glutamyl-meso-2,6-diaminopimeloyl-D-alanyl-D-alanine + di-trans,octa-cis-undecaprenyl phosphate = di-trans,octa-cis-undecaprenyl diphospho-N-acetyl-alpha-D-muramoyl-L-alanyl-D-glutamyl-meso-2,6-diaminopimeloyl-D-alanyl-D-alanine + UMP [RHEA:28386]
Member: undecaprenyldiphospho-muramoylpentapeptide beta-N-acetylglucosaminyltransferase (EC 2.4.1.227). Genes: murG (B1H29_26940, A0A1S6JE31)
  di-trans,octa-cis-undecaprenyl diphospho-N-acetyl-alpha-D-muramoyl-L-alanyl-D-glutamyl-meso-2,6-diaminopimeloyl-D-alanyl-D-alanine + UDP-N-acetyl-alpha-D-glucosamine = di-trans,octa-cis-undecaprenyl diphospho-[N-acetyl-alpha-D-glucosaminyl-(1->4)]-N-acetyl-alpha-D-muramoyl-L-alanyl-D-glutamyl-meso-2,6-diaminopimeloyl-D-alanyl-D-alanine + UDP + H(+) [RHEA:31227]
Member: lipid II isoglutaminyl synthase (glutamine-hydrolyzing) (EC 6.3.5.13); glutaminase (EC 3.5.1.2). Genes: gatD (B1H29_31480, A0A1S6JGC0)
  beta-D-GlcNAc-(1->4)-Mur2Ac(oyl-L-Ala-gamma-D-Glu-L-Lys-D-Ala-D-Ala)-di-trans,octa-cis-undecaprenyl diphosphate + L-glutamine + ATP + H2O = beta-D-GlcNAc-(1->4)-Mur2Ac(oyl-L-Ala-D-isoglutaminyl-L-Lys-D-Ala-D-Ala)-di-trans,octa-cis-undecaprenyl diphosphate + L-glutamate + ADP + phosphate + H(+) [RHEA:57928]
  L-glutamine + H2O = L-glutamate + NH4(+) [RHEA:15889]
Member: lipid II isoglutaminyl synthase (glutamine-hydrolyzing) (EC 6.3.5.13). Genes: murT (B1H29_31485, A0A1S6JGD4)
  beta-D-GlcNAc-(1->4)-Mur2Ac(oyl-L-Ala-gamma-D-Glu-L-Lys-D-Ala-D-Ala)-di-trans,octa-cis-undecaprenyl diphosphate + L-glutamine + ATP + H2O = beta-D-GlcNAc-(1->4)-Mur2Ac(oyl-L-Ala-D-isoglutaminyl-L-Lys-D-Ala-D-Ala)-di-trans,octa-cis-undecaprenyl diphosphate + L-glutamate + ADP + phosphate + H(+) [RHEA:57928]
  beta-D-GlcNAc-(1->4)-Mur2Ac(oyl-L-Ala-gamma-D-O-P-Glu-L-Lys-D-Ala-D-Ala)-di-trans,octa-cis-undecaprenyl diphosphate + NH4(+) = beta-D-GlcNAc-(1->4)-Mur2Ac(oyl-L-Ala-D-isoglutaminyl-L-Lys-D-Ala-D-Ala)-di-trans,octa-cis-undecaprenyl diphosphate + phosphate + H(+) [RHEA:57932]
  beta-D-GlcNAc-(1->4)-Mur2Ac(oyl-L-Ala-gamma-D-Glu-L-Lys-D-Ala-D-Ala)-di-trans,octa-cis-undecaprenyl diphosphate + ATP = beta-D-GlcNAc-(1->4)-Mur2Ac(oyl-L-Ala-gamma-D-O-P-Glu-L-Lys-D-Ala-D-Ala)-di-trans,octa-cis-undecaprenyl diphosphate + ADP [RHEA:59488]
Other members. Genes: B1H29_03115 (A0A1S6J2R4), B1H29_11340 (A0A1S6J6Q4), B1H29_14110 (A0A1S6J839), B1H29_21495 (A0A1S6JBL4), B1H29_26585 (A0A1S6JE15), B1H29_11335 (A0A1S6JJK4), B1H29_13790 (A0A1S6JJM6)

Pathway: peptidoglycan biosynthesis (cell wall biogenesis) in Streptomyces pactum.
